L-lysine biosynthesis via AAA pathway in Scytalidium lignicola

Class: Amino-acid biosynthesis. Proteins placed by automatic annotation (unreviewed entries).

Sub-pathway: L-alpha-aminoadipate from 2-oxoglutarate
Step 1 of 5: homocitrate synthase (EC 2.3.3.14). Genes: B7463_g10069 (A0A3E2GZ16), B7463_g2124 (A0A3E2HLA2)
  acetyl-CoA + 2-oxoglutarate + H2O = (2R)-homocitrate + CoA + H(+) [RHEA:12929]
Step 3 of 5: homoaconitate hydratase (EC 4.2.1.36). Genes: B7463_g2838 (A0A3E2HJJ0)
  (2R,3S)-homoisocitrate = cis-homoaconitate + H2O [RHEA:15485]

Sub-pathway: L-lysine from L-alpha-aminoadipate (fungal route)
Step 1 of 3: L-2-aminoadipate reductase (EC 1.2.1.95); L-aminoadipate-semialdehyde dehydrogenase (EC 1.2.1.31). Genes: B7463_g5578 (A0A3E2HBK1)
  (S)-2-amino-6-oxohexanoate + AMP + diphosphate + NADP(+) = L-2-aminoadipate + NADPH + ATP + H(+) [RHEA:46936]
  (S)-2-amino-6-oxohexanoate + NADP(+) + H2O = L-2-aminoadipate + NADPH + 2 H(+) [RHEA:12304]
  (S)-2-amino-6-oxohexanoate + NAD(+) + H2O = L-2-aminoadipate + NADH + 2 H(+) [RHEA:12308]
Step 3 of 3: saccharopine dehydrogenase (NAD(+), L-lysine-forming) (EC 1.5.1.7). Genes: B7463_g4700 (A0A3E2HE86)
  L-saccharopine + NAD(+) + H2O = L-lysine + 2-oxoglutarate + NADH + H(+) [RHEA:12440]
